EMBL GEMs Demequina sediminicola NBRC 105855: NAD Metabolism
Organism: Demequina sediminicola NBRC 105855
3 reactions and 3 genes.
The model file names no subsystems; reactions are grouped by the subsystem or pathway that their identifiers have in BiGG, VMH, KEGG or MetaCyc, so a group may be only a fragment of its pathway.

1. Nicotinate-mononucleotide adenylyltransferase (NADS2), EC 6.3.5.1
   ATP + Deamino-NAD+ + L-Glutamine + H2O => AMP + L-Glutamate + H+ + Nicotinamide adenine dinucleotide + Diphosphate  (cytosol)
   Genes: WP_062071899.1 or WP_062072554.1

2. Nicotinamide ribonucleotide phosphohydrolase (NMNHYD), EC 3.1.3.5
   H2O + NMN => Phosphate + N Ribosylnicotinamide C11H15N2O5  (cytosol)

3. Purine nucleoside phosphorylase (PNP), EC 2.4.2.1
   Phosphate + N Ribosylnicotinamide C11H15N2O5 <=> H+ + Nicotinamide + Alpha-D-Ribose 1-phosphate  (cytosol)
   Genes: WP_062071914.1